# Serotonergic synapse - Lagenorhynchus albirostris (white-beaked dolphin)
KEGG pathway lalb04726
Organism: Lagenorhynchus albirostris (white-beaked dolphin) (Eukaryotes > Animals > Mammals > Artiodactyla)
Derived from the reference map by orthology, which does not show that the pathway is active here.
Class: Organismal Systems > Nervous system

Interactions and regulation (reference wiring, genes placed by orthology):
Key: -> activation, -| inhibition, => induced expression, =| repressed expression, --- binding, -+- dissociation, ..> indirect effect, -/- lost interaction, ... state change.
Calcium cation -> TRPC1
Serotonin -> HTR2A/HTR2C/HTR2B
HTR2A/HTR2C/HTR2B -> GNAQ
GNAQ -> PLCB4 group (PLCB4, PLCB1, PLCB2, PLCB3)
PLCB4 group -> D-myo-Inositol 1,4,5-trisphosphate
D-myo-Inositol 1,4,5-trisphosphate -> ITPR1/ITPR2/ITPR3
Serotonin -> HTR3D group (HTR3D, HTR3C, HTR3A, HTR3B); HTR4/HTR6/HTR7; HTR1D group (HTR1D, HTR1A, HTR1F, HTR1B, HTR1E); HTR5A
HTR2A/HTR2C/HTR2B -> CACNA1C group (CACNA1C, CACNA1D, CACNA1F, CACNA1S)
GNAQ -> PLA2G4A group (PLA2G4A, PLA2G4E, PLA2G4F, PLA2G4D, 132519755 [PLA2G4])
HTR5A -> GNAI3 group (GNAI3, GNAI1, GNAI2, GNAO1, GNB1, GNB2, GNB5, GNG3, GNG4, GNG7, GNG8, GNG10, GNG11, GNG12, GNG14, GNG13, GNGT1, GNGT2, 132510157 [GNG10])
GNAI3 group -> PLCB4 group; KCNJ3 group (KCNJ3, KCNJ6, KCNJ9, KCNJ5)
GNAI3 group -| CACNA1A/CACNA1B; ADCY5
HTR1D group -> GNAI3 group
HTR4/HTR6/HTR7 -> GNAS/132505630 [GNAS]
GNAS/132505630 [GNAS] -> ADCY5
Diacylglycerol -> PRKCA/PRKCB/PRKCG
Calcium cation -> PRKCA/PRKCB/PRKCG
PTGS1/PTGS2 -| ADCY5 (indirect effect)
PRKCA/PRKCB/PRKCG -| CASP3
Calcium cation -> HRAS group (HRAS, KRAS, NRAS, 132518481 [HRAS]); DUSP1 (indirect effect)
DUSP1 -| MAPK3/MAPK1 (dephosphorylation)
MAPK3/MAPK1 -> PRKCA/PRKCB/PRKCG
HRAS group -> ARAF/BRAF/RAF1
ARAF/BRAF/RAF1 -> MAP2K1
MAP2K1 -> MAPK3/MAPK1 (phosphorylation)
RAPGEF3 -> 3',5'-Cyclic AMP
3',5'-Cyclic AMP -> PRKACB/PRKACA

Genes:
MAOB (132513588): monoamine oxidase [K00274; EC 1.4.3.4]
132513658: monoamine oxidase [K00274; EC 1.4.3.4]
ALOX12 (132510728): arachidonate 12-lipoxygenase [K00458; EC 1.13.11.31]
ALOX15 (132511482): arachidonate 15-lipoxygenase [K00460; EC 1.13.11.33]
ALOX5 (132506984): arachidonate 5-lipoxygenase [K00461; EC 1.13.11.34]
TPH1 (132525230): tryptophan 5-monooxygenase [K00502; EC 1.14.16.4]
TPH2 (132528631): tryptophan 5-monooxygenase [K00502; EC 1.14.16.4]
PTGS1 (132523378): prostaglandin-endoperoxide synthase 1 [K00509; EC 1.14.99.1]
DDC (132524912): aromatic-L-amino-acid/L-tryptophan decarboxylase [K01593; EC 4.1.1.28, 4.1.1.105]
CASP3 (132512779): caspase 3 [K02187; EC 3.4.22.56]
PRKCA (132511773): classical protein kinase C alpha type [K02677; EC 2.7.11.13]
132518481: GTPase HRas [K02833]
HRAS (132525489): GTPase HRas [K02833]
HTR1D (132515134): 5-hydroxytryptamine receptor 1 [K04153]
HTR1A (132518084): 5-hydroxytryptamine receptor 1 [K04153]
HTR1F (132520654): 5-hydroxytryptamine receptor 1 [K04153]
HTR1B (132530683): 5-hydroxytryptamine receptor 1 [K04153]
HTR1E (132530795): 5-hydroxytryptamine receptor 1 [K04153]
HTR2A (132508887): 5-hydroxytryptamine receptor 2 [K04157]
HTR2C (132513532): 5-hydroxytryptamine receptor 2 [K04157]
HTR2B (132522021): 5-hydroxytryptamine receptor 2 [K04157]
HTR4 (132518410): 5-hydroxytryptamine receptor 4 [K04160]
HTR5A (132524052): 5-hydroxytryptamine receptor 5 [K04161]
HTR6 (132515164): 5-hydroxytryptamine receptor 6 [K04162]
HTR7 (132507329): 5-hydroxytryptamine receptor 7 [K04163]
CACNA1A (132517550): voltage-dependent calcium channel P/Q type alpha-1A [K04344]
PRKACB (132514668): protein kinase A [K04345; EC 2.7.11.11]
PRKACA (132517583): protein kinase A [K04345; EC 2.7.11.11]
GNG12 (132514702): guanine nucleotide-binding protein G(I)/G(S)/G(O) subunit gamma-12 [K04347]
GNG14 (132518672): guanine nucleotide-binding protein G(I)/G(S)/G(O) subunit gamma-12 [K04347]
BRAF (132524511): B-Raf proto-oncogene serine/threonine-protein kinase [K04365; EC 2.7.11.1]
RAF1 (132526780): RAF proto-oncogene serine/threonine-protein kinase [K04366; EC 2.7.11.1]
MAP2K1 (132522244): mitogen-activated protein kinase kinase 1 [K04368; EC 2.7.12.2]
MAPK3 (132504703): mitogen-activated protein kinase 1/3 [K04371; EC 2.7.11.24]
MAPK1 (132532361): mitogen-activated protein kinase 1/3 [K04371; EC 2.7.11.24]
APP (132521283): amyloid beta A4 protein [K04520]
GNAO1 (132510011): guanine nucleotide-binding protein G(o) subunit alpha [K04534]
GNB1 (132515330): guanine nucleotide-binding protein G(I)/G(S)/G(T) subunit beta-1 [K04536]
GNB2 (132505531): guanine nucleotide-binding protein G(I)/G(S)/G(T) subunit beta-2 [K04537]
GNB5 (132531466): guanine nucleotide-binding protein subunit beta-5 [K04539]
GNG3 (132525723): guanine nucleotide-binding protein G(I)/G(S)/G(O) subunit gamma-3 [K04540]
GNG4 (132507163): guanine nucleotide-binding protein G(I)/G(S)/G(O) subunit gamma-4 [K04541]
GNG7 (132517821): guanine nucleotide-binding protein G(I)/G(S)/G(O) subunit gamma-7 [K04543]
GNG8 (132509279): guanine nucleotide-binding protein G(I)/G(S)/G(O) subunit gamma-8 [K04544]
132510157: guanine nucleotide-binding protein G(I)/G(S)/G(O) subunit gamma-10 [K04545]
GNG10 (132523440): guanine nucleotide-binding protein G(I)/G(S)/G(O) subunit gamma-10 [K04545]
GNG11 (132524723): guanine nucleotide-binding protein G(I)/G(S)/G(O) subunit gamma-11 [K04546]
GNG13 (132506419): guanine nucleotide-binding protein G(I)/G(S)/G(O) subunit gamma-13 [K04547]
GNGT1 (132524247): guanine nucleotide-binding protein G(T) subunit gamma-T1 [K04548]
GNGT2 (132511673): guanine nucleotide-binding protein G(I)/G(S)/G(O) subunit gamma-T2 [K04549]
GNAI3 (132514550): guanine nucleotide-binding protein G(i) subunit alpha [K04630]
GNAI1 (132524791): guanine nucleotide-binding protein G(i) subunit alpha [K04630]
GNAI2 (132526992): guanine nucleotide-binding protein G(i) subunit alpha [K04630]
132505630: guanine nucleotide-binding protein G(s) subunit alpha [K04632]
GNAS (132506025): guanine nucleotide-binding protein G(s) subunit alpha [K04632]
GNAQ (132523574): guanine nucleotide-binding protein G(q) subunit alpha [K04634]
HTR3D (132520230): 5-hydroxytryptamine receptor 3 [K04819]
HTR3C (132520231): 5-hydroxytryptamine receptor 3 [K04819]
HTR3A (132525401): 5-hydroxytryptamine receptor 3 [K04819]
HTR3B (132526546): 5-hydroxytryptamine receptor 3 [K04819]
CACNA1B (132522702): voltage-dependent calcium channel N type alpha-1B [K04849]
CACNA1C (132528583): voltage-dependent calcium channel L type alpha-1C [K04850]
CACNA1D (132526913): voltage-dependent calcium channel L type alpha-1D [K04851]
CACNA1F (132512871): voltage-dependent calcium channel L type alpha-1F [K04853]
CACNA1S (132507290): voltage-dependent calcium channel L type alpha-1S [K04857]
KCND2 (132524166): potassium voltage-gated channel Shal-related subfamily D member 2 [K04892]
KCNN2 (132516998): potassium intermediate/small conductance calcium-activated channel subfamily N member 2 [K04943]
ITPR1 (132526831): (RefSeq) inositol 1,4,5-trisphosphate receptor type 1 [K04958]
ITPR2 (132529762): inositol 1,4,5-triphosphate receptor type 2 [K04959]
ITPR3 (132527248): (RefSeq) inositol 1,4,5-trisphosphate receptor type 3 isoform X1 [K04960]
TRPC1 (132520885): transient receptor potential cation channel subfamily C member 1 [K04964]
KCNJ3 (132522370): potassium inwardly-rectifying channel subfamily J member 3 [K04997]
KCNJ5 (132525457): potassium inwardly-rectifying channel subfamily J member 5 [K04999]
KCNJ6 (132520330): potassium inwardly-rectifying channel subfamily J member 6 [K05000]
KCNJ9 (132515894): potassium inwardly-rectifying channel subfamily J member 9 [K05002]
SLC6A4 (132511494): solute carrier family 6 (neurotransmitter transporter, serotonin) member 4 [K05037]
GABRB2 (132518563): gamma-aminobutyric acid receptor subunit beta [K05181]
GABRB1 (132519870): gamma-aminobutyric acid receptor subunit beta [K05181]
GABRB3 (132532137): gamma-aminobutyric acid receptor subunit beta [K05181]
PLCB4 (132504838): phosphatidylinositol phospholipase C, beta [K05858; EC 3.1.4.11]
PLCB1 (132505000): phosphatidylinositol phospholipase C, beta [K05858; EC 3.1.4.11]
PLCB2 (132519210): phosphatidylinositol phospholipase C, beta [K05858; EC 3.1.4.11]
PLCB3 (132525685): phosphatidylinositol phospholipase C, beta [K05858; EC 3.1.4.11]
132516158: cytochrome P450 family 2 subfamily J [K07418; EC 1.14.14.1, 1.14.14.73, 1.14.14.74, 1.14.14.75]
KRAS (132529771): GTPase KRas [K07827]
NRAS (132514489): GTPase NRas [K07828]
RAPGEF3 (132529646): Rap guanine nucleotide exchange factor 3 [K08014]
ALOX15B (132510931): arachidonate 15-lipoxygenase (second type) / 8-lipoxygenase (S-type) [K08022; EC 1.13.11.33, 1.13.11.-]
ADCY5 (132521144): adenylate cyclase 5 [K08045; EC 4.6.1.1]
SLC18A2 (132506783): MFS transporter, DHA1 family, solute carrier family 18 (vesicular amine transporter), member A1/2 [K08155]
SLC18A1 (132523832): MFS transporter, DHA1 family, solute carrier family 18 (vesicular amine transporter), member A1/2 [K08155]
ARAF (132514107): A-Raf proto-oncogene serine/threonine-protein kinase [K08845; EC 2.7.11.1]
PTGS2 (132509866): prostaglandin-endoperoxide synthase 2 [K11987; EC 1.14.99.1]
PLA2G4A (132515781): cytosolic phospholipase A2 [K16342; EC 3.1.1.4]
132519755: cytosolic phospholipase A2 [K16342; EC 3.1.1.4]
PLA2G4E (132519779): cytosolic phospholipase A2 [K16342; EC 3.1.1.4]
PLA2G4F (132519786): cytosolic phospholipase A2 [K16342; EC 3.1.1.4]
PLA2G4D (132519800): cytosolic phospholipase A2 [K16342; EC 3.1.1.4]
PRKCB (132504690): classical protein kinase C beta type [K19662; EC 2.7.11.13]
PRKCG (132509757): classical protein kinase C gamma type [K19663; EC 2.7.11.13]
DUSP1 (132517291): (RefSeq) dual specificity protein phosphatase 1 [K21278; EC 3.1.3.16, 3.1.3.48]
